phaeogem Pylaiella littoralis: vitamin E biosynthesis (tocotrienols)
Organism: Pylaiella littoralis
4 reactions and 3 genes.

- S-adenosyl-L-methionine + γ-tocotrienol => S-adenosyl-L-homocysteine + α-tocotrienol + H+ in the cytosol. S-adenosyl-L-methionine:gamma-tocotrienol 5-O-methyltransferase, encoded by (P_littoralis_Contig33_186_1) or (P_littoralis_Contig357_25_6).
- S-adenosyl-L-methionine + δ-tocotrienol => S-adenosyl-L-homocysteine + β-tocotrienol + H+ in the cytosol. S-adenosyl-L-methionine:delta-tocotrienol 5-O-methyltransferase, encoded by (P_littoralis_Contig357_25_6) or (P_littoralis_Contig33_186_1).
- geranylgeranyl diphosphate + homogentisate + H+ => diphosphate + 2-methyl-6-geranylgeranyl-1,4-benzoquinol + CO2 in the cytosol. geranylgeranyl-diphosphate:homogentisate geranylgeranyltransferase, encoded by P_littoralis_Contig260_47_2.
- S-adenosyl-L-methionine + 2-methyl-6-geranylgeranyl-1,4-benzoquinol => S-adenosyl-L-homocysteine + 2,3-dimethyl-6-geranylgeranyl-1,4-benzoquinol + H+ in the cytosol. S-adenosyl-L-methionine:6-geranylgeranyl-2-methylbenzene-1,4-diol C3-methyltransferase, encoded by (P_littoralis_Contig33_186_1) or (P_littoralis_Contig357_25_6).